MapMan bin: Vesicle trafficking > endocytic trafficking > Retromer-mediated protein recycling > BLOC-1 regulatory complex
Species: Coffea canephora
Database: MapMan bin assignment (PLAZA 5.0)
Identifier: 22.4.2.4
Parent bin: Vesicle trafficking > endocytic trafficking > Retromer-mediated protein recycling
Child terms with annotated genes: Vesicle trafficking > endocytic trafficking > Retromer-mediated protein recycling > BLOC-1 regulatory complex > component BLOS1 (1); Vesicle trafficking > endocytic trafficking > Retromer-mediated protein recycling > BLOC-1 regulatory complex > component BLOS2 (1)

Vesicle trafficking > endocytic trafficking > Retromer-mediated protein recycling > BLOC-1 regulatory complex > component BLOS1 (1):
Cc01_g09100

Vesicle trafficking > endocytic trafficking > Retromer-mediated protein recycling > BLOC-1 regulatory complex > component BLOS2 (1):
Cc07_g04640
